L-tryptophan biosynthesis in Gordonia araii NBRC 100433

Class: Amino-acid biosynthesis. Proteins placed by automatic annotation (unreviewed entries).

Sub-pathway: L-tryptophan from chorismate
Step 1 of 5: anthranilate synthase (EC 4.1.3.27). Genes: trpE (GOARA_052_00130, G7H2N9)
  chorismate + L-glutamine = anthranilate + pyruvate + L-glutamate + H(+) [RHEA:21732]
Step 2 of 5: anthranilate phosphoribosyltransferase (EC 2.4.2.18). Genes: trpD (GOARA_089_00190, G7H7L2)
  N-(5-phospho-beta-D-ribosyl)anthranilate + diphosphate = 5-phospho-alpha-D-ribose 1-diphosphate + anthranilate [RHEA:11768]
Step 3 of 5: phosphoribosylanthranilate isomerase (EC 5.3.1.24). Genes: trpF (GOARA_021_00260, G7GYW4)
  N-(5-phospho-beta-D-ribosyl)anthranilate = 1-(2-carboxyphenylamino)-1-deoxy-D-ribulose 5-phosphate [RHEA:21540]
Step 4 of 5: indole-3-glycerol-phosphate synthase (EC 4.1.1.48). Genes: trpC (GOARA_052_00110, G7H2N7)
  1-(2-carboxyphenylamino)-1-deoxy-D-ribulose 5-phosphate + H(+) = (1S,2R)-1-C-(indol-3-yl)glycerol 3-phosphate + CO2 + H2O [RHEA:23476]
Step 5 of 5: tryptophan synthase (EC 4.2.1.20). Genes: trpA (GOARA_052_00090, G7H2N5), trpB (GOARA_052_00100, G7H2N6), GOARA_068_00140 (G7H680)
  (1S,2R)-1-C-(indol-3-yl)glycerol 3-phosphate + L-serine = D-glyceraldehyde 3-phosphate + L-tryptophan + H2O [RHEA:10532]
